# Vancomycin resistance - Chromobacterium subtsugae
KEGG pathway csut01502
Organism: Chromobacterium subtsugae (Prokaryotes > Bacteria > Betaproteobacteria > Chromobacterium)
Genes are placed on KEGG's reference pathway by orthology. The organism may not use every step.
Only part of this genome's gene assignments is listed here.
Class: Human Diseases > Drug resistance: antimicrobial

Vancomycin (VCM) is a glycopeptide antibiotic agent that inhibits the synthesis of peptidolgycan in the production of bacterial cell walls. It is active in most Gram-positive bacteria and acts by binding to the D-Ala-D-Ala C-terminus of pentapeptide, thus blocking the addition of subunits to the peptidoglycan backbone. The resistance to VCM was first described among enterococci in the late 1980s in Europe. Subsequently, vancomycin-resistant enteococci (VRE) have been observed in many countries. The genes encoding resistance are carried on plasmids that can tranfer themselves from cell to cell and on tranponsons that can jump from plamids to the chromosome. Up to now, at least six resistance operon types are characterized, namely VanA, VanB, VanC, VanD, VanE and VanG. The VanA and VanB operons are detected on plasmids or in the chromosome, whereas the rest are found in the chromosome. In addition, Streptomyces, which is non-pathogenic, non-glycopeptide-producing actinomycete, also shows high-level resistance to VCM. In Streptomyces, novel genes (vanK and vanJ) are characterized with no counterparts found in the resistance clusters of pathogenic bacteria. The expression of vancomycin resistance pathway is induced by the VanS-VanR two component system, and D-Ala-D-Lac or D-Ala-D-Ser dipsipeptides are formed in place of D-Ala-D-Ala dipeptide. Thus, VCM cannot bind to pentadepsipeptide[D-Lac] or pentadepsipeptide[D-Ser]. The D-Ala-D-Lac variation shows high levels of resistance to VCM, especially in VanA type, wheras the D-Ala-D-Ser variation shows low levels of resistance. The modified pepidoglycan can interact with cross-linking enzymes (PBPs), thus cell wall is successfully formed.

Genes:
- mraY (U6115_22465): phospho-N-acetylmuramoyl-pentapeptide-transferase [K01000; EC 2.7.8.13]
- alr (U6115_05305): alanine racemase [K01775; EC 5.1.1.1]
- alr (U6115_15410): alanine racemase [K01775; EC 5.1.1.1]
- murF (U6115_22470): UDP-N-acetylmuramoyl-tripeptide--D-alanyl-D-alanine ligase [K01929; EC 6.3.2.10]
- murG (U6115_22450): UDP-N-acetylglucosamine--N-acetylmuramyl-(pentapeptide) pyrophosphoryl-undecaprenol N-acetylglucosamine transferase [K02563; EC 2.4.1.227]
- U6115_20380: M15 family metallopeptidase [K08641; EC 3.4.13.22]
